Organism: Lotus japonicus
Source: MapMan bin assignment (MapMan store resource 543)

Carotenoid isomerase (1):
lotjagi1g1v0714900

Carotenoid cleavage dioxygenase (1):
lotjagi1g1v0599900

Carotenoid cleavage dioxygenase (1):
lotjagi1g1v0405500

Monooxygenase (2):
lotjagi1g1v0367800 lotjagi5g1v0044200

Oxidoreductase (1):
lotjagi6g1v0247900

MapMan bin: Phytohormone action > strigolactone > biosynthesis
Identifier: 11.9.1
Parent bin: Phytohormone action > strigolactone
Child terms with annotated genes: Phytohormone action > strigolactone > biosynthesis > carotenoid isomerase (DWARF27) (1); Phytohormone action > strigolactone > biosynthesis > carotenoid cleavage dioxygenase (CCD7) (1); Phytohormone action > strigolactone > biosynthesis > carotenoid cleavage dioxygenase (CCD8) (1); Phytohormone action > strigolactone > biosynthesis > monooxygenase (MAX1) (2); Phytohormone action > strigolactone > biosynthesis > oxidoreductase (LBO) (1)
